Organism: Ameyamaea chiangmaiensis. Proteins placed by automatic annotation (unreviewed entries).

Sub-pathway: L-homocysteine from S-adenosyl-L-homocysteine
Step 1 of 1: adenosylhomocysteinase (EC 3.13.2.1). Genes: ahcY (HUK82_12070, A0A850PHG9)
  S-adenosyl-L-homocysteine + H2O = L-homocysteine + adenosine [RHEA:21708]

Pathway: L-homocysteine biosynthesis (amino-acid biosynthesis) in Ameyamaea chiangmaiensis.
